Phospholipid metabolism in Rubneribacter badeniensis

Class: Lipid metabolism. Proteins placed by automatic annotation (unreviewed entries).

Member: acyl phosphate:glycerol-3-phosphate acyltransferase (EC 2.3.1.275). Genes: plsY (C2L80_09535, A0A2K2U3G8)
  an acyl phosphate + sn-glycerol 3-phosphate = a 1-acyl-sn-glycero-3-phosphate + phosphate [RHEA:34075]
Member: phosphate acyltransferase (EC 2.3.1.274). Genes: plsX (C2L80_07815, A0A2K2U4G5)
  a fatty acyl-[ACP] + phosphate = an acyl phosphate + holo-[ACP] [RHEA:42292]
Other members. Genes: pgsA (C2L80_02225, A0A2K2U7F0), C2L80_02395 (A0A2K2U7R9)
